Organism: Pontibacterium sinense. Proteins placed by automatic annotation (unreviewed entries).

Sub-pathway: (R)-pantoate from 3-methyl-2-oxobutanoate
Step 1 of 2: 3-methyl-2-oxobutanoate hydroxymethyltransferase (EC 2.1.2.11). Genes: panB (IOQ59_18550, A0A8J7FD15)
  (6R)-5,10-methylene-5,6,7,8-tetrahydrofolate + 3-methyl-2-oxobutanoate + H2O = 2-dehydropantoate + (6S)-5,6,7,8-tetrahydrofolate [RHEA:11824]
Step 2 of 2: 2-dehydropantoate 2-reductase (EC 1.1.1.169). Genes: IOQ59_15245 (A0A8J7FCP1), IOQ59_08580 (A0A8J7FCQ7)
  (R)-pantoate + NADP(+) = 2-dehydropantoate + NADPH + H(+) [RHEA:16233]

Sub-pathway: beta-alanine from L-aspartate
Step 1 of 1: aspartate 1-decarboxylase (EC 4.1.1.11). Genes: panD (IOQ59_16070, A0A8J7FCZ5)
  L-aspartate + H(+) = beta-alanine + CO2 [RHEA:19497]

Sub-pathway: (R)-pantothenate from (R)-pantoate and beta-alanine
Step 1 of 1: pantoate--beta-alanine ligase (AMP-forming) (EC 6.3.2.1). Genes: panC (IOQ59_18545, A0A8J7FGG5)
  (R)-pantoate + beta-alanine + ATP = (R)-pantothenate + AMP + diphosphate + H(+) [RHEA:10912]

Pathway: (R)-pantothenate biosynthesis (cofactor biosynthesis) in Pontibacterium sinense.
